Organism: Pseudobythopirellula maris. Proteins placed by automatic annotation (unreviewed entries).

Other members. Genes: Mal64_16520 (A0A5C5ZLX4)

Pathway: UDP-alpha-D-xylose biosynthesis (nucleotide-sugar biosynthesis) in Pseudobythopirellula maris.
